Pathway: Butanoate metabolism - Oceanotoga sp. DSM 15011
KEGG pathway ocs00650
Organism: Oceanotoga sp. DSM 15011 (Prokaryotes > Bacteria > Thermotogota > Oceanotoga)
Genes are placed on KEGG's reference pathway by orthology. The organism may not use every step.
Class: Metabolism > Carbohydrate metabolism

## Reactions
* Acetyl-CoA <=> Acetoacetyl-CoA. 2 Acetyl-CoA <=> CoA + Acetoacetyl-CoA (R00238, EC 2.3.1.9). Catalysed by acetyl-CoA C-acetyltransferase: OF820_00560.
* Acetoacetyl-CoA <=> Acetoacetate. Acetoacetyl-CoA + Acetate <=> Acetoacetate + Acetyl-CoA (R01359, EC 2.8.3.8). Catalysed by acetate CoA/acetoacetate CoA-transferase alpha subunit: atoD (OF820_05820); acetate CoA/acetoacetate CoA-transferase beta subunit: OF820_05815.
* Pyruvate => Acetyl-CoA. Acetyl-CoA + Formate <=> CoA + Pyruvate (R00212, EC 2.3.1.54). Catalysed by formate C-acetyltransferase: pflB (OF820_03790).
* Pyruvate => Acetyl-CoA. 2 Reduced ferredoxin + Acetyl-CoA + CO2 + 2 H+ <=> 2 Oxidized ferredoxin + Pyruvate + CoA (R01196, EC 1.2.7.1, 1.2.7.11). Catalysed by pyruvate ferredoxin oxidoreductase alpha subunit: porA (OF820_11590); pyruvate ferredoxin oxidoreductase beta subunit: OF820_11585; pyruvate ferredoxin oxidoreductase delta subunit: OF820_11595; pyruvate ferredoxin oxidoreductase gamma subunit: OF820_11600; 2-oxoglutarate/2-oxoacid ferredoxin oxidoreductase subunit alpha: OF820_04185, OF820_04580, OF820_05470; 2-oxoglutarate/2-oxoacid ferredoxin oxidoreductase subunit beta: OF820_00710, OF820_04575, OF820_05475.
* Butanal => Butanoyl-CoA. Butanal + CoA + NAD+ <=> Butanoyl-CoA + NADH + H+ (R01172, EC 1.2.1.10). Catalysed by acetaldehyde dehydrogenase (acetylating): OF820_03890; acetaldehyde dehydrogenase / alcohol dehydrogenase: adhE (OF820_07100).
* Butanoyl-CoA <=> Butanoylphosphate. Butanoyl-CoA + Orthophosphate <=> CoA + Butanoylphosphate (R01174, EC 2.3.1.19). Catalysed by phosphate butyryltransferase: OF820_05420, OF820_04600.
* Butanoyl-CoA => Crotonoyl-CoA. Butanoyl-CoA + FAD <=> FADH2 + Crotonoyl-CoA (R01175, EC 1.3.8.1). Catalysed by butyryl-CoA dehydrogenase: OF820_10870.
* Butanoyl-CoA <=> Butanoic acid. Butanoyl-CoA + Acetate <=> Butanoic acid + Acetyl-CoA (R01179, EC 2.8.3.8). Catalysed by acetate CoA/acetoacetate CoA-transferase alpha subunit: atoD; acetate CoA/acetoacetate CoA-transferase beta subunit: OF820_05815.
* Butanoic acid <=> Butanoylphosphate. ATP + Butanoic acid <=> ADP + Butanoylphosphate (R01688, EC 2.7.2.7). Catalysed by butyrate kinase: buk (OF820_04595), buk (OF820_04605).
* (R)-3-Hydroxybutanoyl-CoA <=> Crotonoyl-CoA. (R)-3-Hydroxybutanoyl-CoA <=> Crotonoyl-CoA + H2O (R03027, EC 4.2.1.55). Catalysed by 3-hydroxybutyryl-CoA dehydratase: OF820_10885.
* Glutaconyl-1-CoA => Crotonoyl-CoA. Glutaconyl-1-CoA <=> Crotonoyl-CoA + CO2 (R03028, EC 1.3.8.6, 7.2.4.5). Catalysed by carboxybiotin decarboxylase: OF820_04195; glutaconyl-CoA/methylmalonyl-CoA decarboxylase subunit gamma: OF820_01065.

## Compounds on the reference map, across all species
Pyruvate; Acetyl-CoA; L-Glutamate; 2-Oxoglutarate; Succinate; Succinyl-CoA; Fumarate; Methanol; Butanoyl-CoA; Acetoacetate; Acetone; Succinate semialdehyde; Butanoic acid; Acetoacetyl-CoA; 4-Aminobutanoate; (S)-3-Hydroxy-3-methylglutaryl-CoA; (R)-Malate; Diacetyl; (R)-Acetoin; Crotonoyl-CoA; 4-Hydroxybutanoic acid; (R)-3-Hydroxybutanoate; (S)-3-Hydroxybutanoyl-CoA; Maleic acid; Butanal; (S)-Acetoin; Propan-2-ol; Vinylacetyl-CoA; Glutaconyl-1-CoA; Butanoylphosphate; 2-Hydroxyglutarate; (R,R)-Butane-2,3-diol; (S,S)-Butane-2,3-diol; 2-Hydroxyglutaryl-CoA; (R)-3-Hydroxybutanoyl-CoA; (R)-3-((R)-3-Hydroxybutanoyloxy)butanoate; (S)-2-Acetolactate; 1-Butanol; Poly-beta-hydroxybutyrate; 3-Butynoate; 3-Butyn-1-al; 3-Butyn-1-ol; 4-Hydroxybutyryl-CoA; Methyl acetate; meso-2,3-Butanediol; Propane; Butane

## Related pathways
* Glycolysis / Gluconeogenesis; Citrate cycle (TCA cycle); Alanine, aspartate and glutamate metabolism; Arginine and proline metabolism; Pyruvate metabolism; Vitamin B6 metabolism
